Glyoxylate cycle in Chryseobacterium oranimense

Class: Carbohydrate metabolism. Proteins placed by automatic annotation (unreviewed entries).

Sub-pathway: (S)-malate from isocitrate
Step 2 of 2: malate synthase (EC 2.3.3.9). Genes: SAMN05421866_1397 (A0A1M5MD53)
  glyoxylate + acetyl-CoA + H2O = (S)-malate + CoA + H(+) [RHEA:18181]
